Two-component system - Corynebacterium liangguodongii
KEGG pathway clia02020
Organism: Corynebacterium liangguodongii (Prokaryotes > Bacteria > Actinomycetota > Corynebacterium)
The steps and any description are KEGG's general ones. This genome's genes are matched to them by orthology.
Class: Environmental Information Processing > Signal transduction

Two-component signal transduction systems enable bacteria to sense, respond, and adapt to changes in their environment or in their intracellular state. Each two-component system consists of a sensor protein-histidine kinase (HK) and a response regulator (RR). In the prototypical two-component pathway, the sensor HK phosphorylates its own conserved His residue in response to a signal(s) in the environment. Subsequently, the phosphoryl group of HK is transferred onto a specific Asp residue on the RR. The activated RR can then effect changes in cellular physiology, often by regulating gene expression. Two-component pathways thus often enable cells to sense and respond to stimuli by inducing changes in transcription.

Interactions and regulation (reference wiring, genes placed by orthology):
- Key: -> activation, -| inhibition, => induced expression, =| repressed expression, --- binding, -+- dissociation, ..> indirect effect, -/- lost interaction, ... state change.
- Orthophosphate is linked to C3E79_01245 [senX3] (relation type not given)
- C3E79_01245 [senX3] -> C3E79_01250 [regX3] (phosphorylation)
- C3E79_01250 [regX3] => pstS; C3E79_01245 [senX3]
- C3E79_02760 [mtrB] -> C3E79_02755 [mtrA] (phosphorylation)
- C3E79_02755 [mtrA] => C3E79_00005 [dnaA]

Genes:
- C3E79_08470: phosphodiesterase [K01113; EC 3.1.3.1]
- C3E79_01245: two-component sensor histidine kinase [K07768; EC 2.7.13.3]
- C3E79_01250: DNA-binding response regulator [K07776]
- pstS (C3E79_09095): phosphate ABC transporter substrate-binding protein PstS [K02040]
- C3E79_05785: cytochrome B [K02259; EC 1.17.99.9]
- C3E79_03525: serine protease [K08372; EC 3.4.21.-]
- C3E79_02760: two-component sensor histidine kinase [K07654; EC 2.7.13.3]
- C3E79_02755: DNA-binding response regulator [K07670]
- C3E79_00005: chromosomal replication initiator protein DnaA [K02313]
- C3E79_04605: hypothetical protein [K14205; EC 2.3.2.3]
- C3E79_02965: bacitracin ABC transporter ATP-binding protein [K20490]
- C3E79_02970: hypothetical protein [K20491]
- C3E79_02250: CoA ester lyase [K01644; EC 4.1.3.34]
- C3E79_00965: ATPase [K02283; EC 7.4.2.8]
- C3E79_00970: hypothetical protein [K12510]
- C3E79_07030: P-II family nitrogen regulator [K04751]
- glnA (C3E79_02585): type I glutamate--ammonia ligase [K01915; EC 6.3.1.2]
- glnA (C3E79_07795): type I glutamate--ammonia ligase [K01915; EC 6.3.1.2]
- C3E79_07845: glutamine synthetase [K01915; EC 6.3.1.2]
- C3E79_03735: acetyl-CoA C-acyltransferase [K00626; EC 2.3.1.9]
- C3E79_07770: acetyl-CoA C-acetyltransferase [K00626; EC 2.3.1.9]
- C3E79_08515: acetyl-CoA C-acyltransferase [K00626; EC 2.3.1.9]
- C3E79_11020: acetyl-CoA C-acyltransferase [K00626; EC 2.3.1.9]
- C3E79_00920: Crp/Fnr family transcriptional regulator [K10914]
- C3E79_00260: glutaminase [K01425; EC 3.5.1.2]
- C3E79_04885: cytochrome ubiquinol oxidase subunit I [K00425; EC 7.1.1.7]
- cydB (C3E79_04880): cytochrome d ubiquinol oxidase subunit II [K00426; EC 7.1.1.7]
- C3E79_07915: protein tyrosine phosphatase [K25307; EC 3.1.3.48]
